Lipid metabolism > glycerolipid metabolism > triacylglycerol biosynthesis > phospholipid:diacylglycerol acyltransferase activities
Manihot esculenta, MapMan bin assignment (MapMan store resource 540)

Identifier: 5.2.3.2
Parent bin: Lipid metabolism > glycerolipid metabolism > triacylglycerol biosynthesis
Child terms with annotated genes: Lipid metabolism > glycerolipid metabolism > triacylglycerol biosynthesis > phospholipid:diacylglycerol acyltransferase activities > phospholipid:diacylglycerol acyltransferase (PDAT) (5)

Lipid metabolism > glycerolipid metabolism > triacylglycerol biosynthesis > phospholipid:diacylglycerol acyltransferase activities > phospholipid:diacylglycerol acyltransferase (PDAT) (5):
LOC110612221 LOC110613312 LOC110613532 LOC110626552 LOC110626764
